beta-Lactam resistance - Pleionea litopenaei
KEGG pathway plei01501
Organism: Pleionea litopenaei (Prokaryotes > Bacteria > other Gammaproteobacteria > Pleionea)
The steps and any description are KEGG's general ones. This genome's genes are matched to them by orthology.
Class: Human Diseases > Drug resistance: antimicrobial

The beta-lactam antibiotics are the most widely used group of antibiotics, which exert their effect by interfering with the structural crosslinking of peptidoglycans in bacterial cell walls. Over the past decades, a rapid increase in the number of beta-lactam-resistant clinical isolates is observed. Bacterial resistance to beta-lactam antibiotics can be achieved by any of the following strategies: producing inactivating enzymes called beta-lactamases, altering the beta-lactam targets of penicillin-binding proteins (PBPs), reducing transport of beta-lactams into the periplasmic space via changes in porins, and using the mechanisms for exclusion of beta-lactams by way of efflux pumps. Resistance may result from intrinsic properties of organisms, through gene mutations, and through plasmid- and transposon-specified genes.

Interactions and regulation (reference wiring, genes placed by orthology):
* nagZ indirectly inhibits Q9312_07560 [blaI]/Q9312_14290 [blaI]/Q9312_18665 [blaI].
* beta-Lactam antibiotics inhibits Q9312_14615 [mrcA], mrdA, Q9312_07130 [ftsI] and the complex of Q9312_11350 [acrB] group (Q9312_11350 [acrB], Q9312_11370 [acrB], Q9312_13555 [acrB], Q9312_17315 [acrB]) + Q9312_11355 [acrA] group (Q9312_11355 [acrA], Q9312_11375 [acrA], Q9312_13550 [acrA], Q9312_17310 [acrA]) + Q9312_09035 [tolC].
* beta-Lactam antibiotics indirectly activates Q9312_17090 [ampG].
* beta-Lactam antibiotics activates Q9312_07555 [blaR1]/Q9312_14285 [blaR1]/Q9312_18670 [blaR1].
* Q9312_07555 [blaR1]/Q9312_14285 [blaR1]/Q9312_18670 [blaR1] inhibits Q9312_07560 [blaI]/Q9312_14290 [blaI]/Q9312_18665 [blaI].
* Q9312_17090 [ampG] indirectly activates nagZ.
* Q9312_13560 [nalD] represses expression of Q9312_11355 [acrA] group and Q9312_11350 [acrB] group.

Genes:
* Q9312_17090: MFS transporter [K08218]
* nagZ (Q9312_03845): beta-N-acetylhexosaminidase [K01207; EC 3.2.1.52]
* Q9312_07555: M56 family metallopeptidase [K02172]
* Q9312_14285: TonB family protein [K02172]
* Q9312_18670: M23/M56 family metallopeptidase [K02172]
* Q9312_07560: BlaI/MecI/CopY family transcriptional regulator [K02171]
* Q9312_14290: BlaI/MecI/CopY family transcriptional regulator [K02171]
* Q9312_18665: BlaI/MecI/CopY family transcriptional regulator [K02171]
* Q9312_17735: RNA ligase RtcB family protein [K18148]
* Q9312_13560: TetR family transcriptional regulator [K18135]
* Q9312_11355: efflux RND transporter periplasmic adaptor subunit [K03585]
* Q9312_11375: efflux RND transporter periplasmic adaptor subunit [K03585]
* Q9312_13550: efflux RND transporter periplasmic adaptor subunit [K03585]
* Q9312_17310: efflux RND transporter periplasmic adaptor subunit [K03585]
* Q9312_11350: efflux RND transporter permease subunit [K18138]
* Q9312_11370: efflux RND transporter permease subunit [K18138]
* Q9312_13555: efflux RND transporter permease subunit [K18138]
* Q9312_17315: efflux RND transporter permease subunit [K18138]
* Q9312_09035: TolC family outer membrane protein [K12340]
* Q9312_14615: penicillin-binding protein 1A [K05366; EC 2.4.99.28, 3.4.16.4]
* mrdA (Q9312_15185): penicillin-binding protein 2 [K05515; EC 3.4.16.4]
* Q9312_07130: penicillin-binding transpeptidase domain-containing protein [K03587; EC 3.4.16.4]
